Folate biosynthesis - Jeotgalibaca sp. PTS2502
KEGG pathway jep00790
Organism: Jeotgalibaca sp. PTS2502 (Prokaryotes > Bacteria > Bacilli > Jeotgalibaca)
Derived from the reference map by orthology, which does not show that the pathway is active here.
Class: Metabolism > Metabolism of cofactors and vitamins

## Reactions
Dihydropteroate => Dihydrofolate. ATP + Dihydropteroate + L-Glutamate <=> ADP + Orthophosphate + Dihydrofolate (R02237, EC 6.3.2.12, 6.3.2.17). Catalysed by dihydrofolate synthase / folylpolyglutamate synthase: BW721_04775.
Dihydrofolate <=> Tetrahydrofolate. Tetrahydrofolate + NAD+ <=> Dihydrofolate + NADH + H+ (R00936, EC 1.5.1.3). Catalysed by dihydrofolate reductase: BW721_03530.
Dihydrofolate <=> Tetrahydrofolate. Tetrahydrofolate + NADP+ <=> Dihydrofolate + NADPH + H+ (R00939, EC 1.5.1.3). Catalysed by dihydrofolate reductase: BW721_03530.
Dihydrofolate <=> Folate. Dihydrofolate + NAD+ <=> Folate + NADH + H+ (R02235, EC 1.5.1.3). Catalysed by dihydrofolate reductase: BW721_03530.
Folate => Tetrahydrofolate. Tetrahydrofolate + 2 NAD+ <=> Folate + 2 NADH + 2 H+ (R00937, EC 1.5.1.3). Catalysed by dihydrofolate reductase: BW721_03530.
Tetrahydrofolate <=> THF-L-glutamate. ATP + Tetrahydrofolate + L-Glutamate <=> ADP + Orthophosphate + THF-L-glutamate (R00942, EC 6.3.2.17). Catalysed by dihydrofolate synthase / folylpolyglutamate synthase: BW721_04775.
Folate => Tetrahydrofolate. Tetrahydrofolate + 2 NADP+ <=> Folate + 2 NADPH + 2 H+ (R00940, EC 1.5.1.3). Catalysed by dihydrofolate reductase: BW721_03530.
Dihydrofolate <=> Folate. Dihydrofolate + NADP+ <=> Folate + NADPH + H+ (R02236, EC 1.5.1.3). Catalysed by dihydrofolate reductase: BW721_03530.
7,8-Dihydrobiopterin => Tetrahydrobiopterin. Tetrahydrobiopterin + NADP+ <=> 7,8-Dihydrobiopterin + NADPH + H+ (R11765, EC 1.5.1.3). Catalysed by dihydrofolate reductase: BW721_03530.
THF-polyglutamate <=> THF-polyglutamate. ATP + THF-polyglutamate(n) + L-Glutamate <=> ADP + Orthophosphate + THF-polyglutamate(n+1) (R04241, EC 6.3.2.17). Catalysed by dihydrofolate synthase / folylpolyglutamate synthase: BW721_04775.
